Tetrahydrofolate interconversion in Luteimonas gilva

Class: One-carbon metabolism. Proteins placed by automatic annotation (unreviewed entries).

Member: glycine hydroxymethyltransferase (EC 2.1.2.1). Genes: glyA (FCE95_16750, A0A4U5JM06)
  (6R)-5,10-methylene-5,6,7,8-tetrahydrofolate + glycine + H2O = (6S)-5,6,7,8-tetrahydrofolate + L-serine [RHEA:15481]
Member: methylenetetrahydrofolate reductase (NADH) (EC 1.5.1.54); methylenetetrahydrofolate reductase [NAD(P)H] (EC 1.5.1.20). Genes: metF (FCE95_11920, A0A4U5JS10)
  (6S)-5-methyl-5,6,7,8-tetrahydrofolate + NAD(+) = (6R)-5,10-methylene-5,6,7,8-tetrahydrofolate + NADH + H(+) [RHEA:19821]
Member: methylenetetrahydrofolate dehydrogenase (NADP(+)) (EC 1.5.1.5); methenyltetrahydrofolate cyclohydrolase (EC 3.5.4.9). Genes: folD (FCE95_03160, A0A4U5JTZ3)
  (6R)-5,10-methylene-5,6,7,8-tetrahydrofolate + NADP(+) = (6R)-5,10-methenyltetrahydrofolate + NADPH [RHEA:22812]
  (6R)-5,10-methenyltetrahydrofolate + H2O = (6R)-10-formyltetrahydrofolate + H(+) [RHEA:23700]
